S-adenosyl-L-methionine biosynthesis in Holdemania filiformis

Class: Amino-acid biosynthesis. Proteins placed by automatic annotation (unreviewed entries).

Sub-pathway: S-adenosyl-L-methionine from L-methionine
Step 1 of 1: methionine adenosyltransferase (EC 2.5.1.6). Genes: metK (DWY25_06540, A0A412G3I3)
  L-methionine + ATP + H2O = S-adenosyl-L-methionine + phosphate + diphosphate [RHEA:21080]
